A KEGG organism pathway
Organism: Anopheles merus (Eukaryotes > Animals > Insects > Diptera)
Derived from the reference map by orthology, which does not show that the pathway is active here.
Only part of this genome's gene assignments is listed here.

Reaction sequence 1:
(1) GDP-mannose => GDP-4-dehydro-6-deoxy-D-mannose. GDP-mannose <=> GDP-4-dehydro-6-deoxy-D-mannose + H2O (R00888, EC 4.2.1.47). Catalysed by GDPmannose 4,6-dehydratase: Gmd (121593217).
(2) GDP-4-dehydro-6-deoxy-D-mannose => GDP-L-fucose. GDP-L-fucose + NADP+ <=> GDP-4-dehydro-6-deoxy-D-mannose + NADPH + H+ (R05692, EC 1.1.1.271). Catalysed by GDP-L-fucose synthase: Gmer (121595818).

Reaction sequence 2 (genes listed for only part of it):
(1) UDP-N-acetyl-alpha-D-glucosamine => N-Acetyl-D-mannosamine. Reaction R00414.
(2) N-Acetyl-D-mannosamine => N-Acetyl-D-mannosamine 6-phosphate. Reaction R02705.
(3) N-Acetyl-D-mannosamine 6-phosphate <=> N-Acetylneuraminate 9-phosphate. N-Acetylneuraminate 9-phosphate + Orthophosphate <=> N-Acetyl-D-mannosamine 6-phosphate + Phosphoenolpyruvate + H2O (R04435, EC 2.5.1.56, 2.5.1.57). Catalysed by sialic acid synthase: NANS (121589583).
(4) N-Acetylneuraminate 9-phosphate => N-Acetylneuraminate. N-Acetylneuraminate 9-phosphate + H2O <=> N-Acetylneuraminate + Orthophosphate (R01805, EC 3.1.3.29). Catalysed by N-acylneuraminate-9-phosphatase: 121590562.
(5) N-Acetylneuraminate <=> CMP-N-acetylneuraminate. CTP + N-Acetylneuraminate <=> Diphosphate + CMP-N-acetylneuraminate (R01117, EC 2.7.7.43). Catalysed by N-acylneuraminate/3-deoxy-D-glycero-D-galacto-nononate cytidylyltransferase: Csas (121603499).
(6) CMP-N-acetylneuraminate => CMP-N-glycoloylneuraminate. Reaction R01115.

Further reactions:
UDP-glucose => UDP-glucuronate. UDP-glucose + H2O + 2 NAD+ <=> UDP-glucuronate + 2 NADH + 2 H+ (R00286, EC 1.1.1.22). Catalysed by UDPglucose 6-dehydrogenase: sgl (121591829).
D-Mannose 6-phosphate => 3-Deoxy-D-glycero-D-galacto-non-2-ulopyranosonate 9-phosphate. Phosphoenolpyruvate + D-Mannose 6-phosphate + H2O <=> 3-Deoxy-D-glycero-D-galacto-non-2-ulopyranosonate 9-phosphate + Orthophosphate (R11439, EC 2.5.1.132). Catalysed by sialic acid synthase: NANS.
3-Deoxy-D-glycero-D-galacto-non-2-ulopyranosonate => CMP-3-deoxy-D-glycero-D-galacto-non-2-ulopyranosonate. CTP + 3-Deoxy-D-glycero-D-galacto-non-2-ulopyranosonate <=> Diphosphate + CMP-3-deoxy-D-glycero-D-galacto-non-2-ulopyranosonate (R11441, EC 2.7.7.92). Catalysed by N-acylneuraminate/3-deoxy-D-glycero-D-galacto-nononate cytidylyltransferase: Csas.
D-Mannose 1-phosphate <=> GDP-mannose. GTP + D-Mannose 1-phosphate <=> Diphosphate + GDP-mannose (R00885, EC 2.7.7.13). Catalysed by mannose-1-phosphate guanylyltransferase: Gmppb (121591104).
N-Glycoloyl-neuraminate <=> CMP-N-glycoloylneuraminate. CTP + N-Glycoloyl-neuraminate <=> Diphosphate + CMP-N-glycoloylneuraminate (R04215, EC 2.7.7.43). Catalysed by N-acylneuraminate/3-deoxy-D-glycero-D-galacto-nononate cytidylyltransferase: Csas.
N-Acetylneuraminate => N-Acetyl-D-mannosamine. N-Acetylneuraminate <=> N-Acetyl-D-mannosamine + Pyruvate (R01811, EC 4.1.3.3). Catalysed by N-acetylneuraminate lyase: 121591407.
N-Acetyl-alpha-D-glucosamine 1-phosphate => UDP-N-acetyl-alpha-D-glucosamine. UTP + N-Acetyl-alpha-D-glucosamine 1-phosphate <=> Diphosphate + UDP-N-acetyl-alpha-D-glucosamine (R00416, EC 2.7.7.23). Catalysed by UDP-N-acetylglucosamine/UDP-N-acetylgalactosamine diphosphorylase: mmy (121596579).

This pathway is O-Antigen nucleotide sugar biosynthesis - Anopheles merus.
KEGG pathway amer00541
Class: Metabolism > Glycan biosynthesis and metabolism

Modules complete in this genome:
GDP-L-Fuc biosynthesis, GDP-Man => GDP-L-Fuc (M01016)
